Organism: Homo sapiens
Evidence: text mining, prediction, high-throughput screens or automatic expansion of pathway diagrams; not curated as such by hand

Text-mined or predicted regulation:
Transcription factors without a cited paper, each regulates transcription of [this gene product]: E2F4 [ARACNe-GTEx, PAZAR, DoRothEA confidence D]; HNF4A, MITF [PAZAR, DoRothEA confidence D]

Target: PHETA2
Identifier: Q6ICB4
Protein name: Sesquipedalian-2